Chorismate biosynthesis in Massilia litorea

Class: Metabolic intermediate biosynthesis. Proteins placed by automatic annotation (unreviewed entries).

Sub-pathway: chorismate from D-erythrose 4-phosphate and phosphoenolpyruvate
Step 1 of 7: 3-deoxy-7-phosphoheptulonate synthase (EC 2.5.1.54). Genes: aroG (LPB04_00340, A0A7L9U489), LPB04_09425 (A0A7L9U8T6)
  D-erythrose 4-phosphate + phosphoenolpyruvate + H2O = 7-phospho-2-dehydro-3-deoxy-D-arabino-heptonate + phosphate [RHEA:14717]
Step 2 of 7: 3-dehydroquinate synthase (EC 4.2.3.4); shikimate kinase (EC 2.7.1.71). Genes: aroB (LPB04_03670, A0A7L9U824)
  7-phospho-2-dehydro-3-deoxy-D-arabino-heptonate = 3-dehydroquinate + phosphate [RHEA:21968]
  shikimate + ATP = 3-phosphoshikimate + ADP + H(+) [RHEA:13121]
Step 3 of 7: 3-dehydroquinate dehydratase (EC 4.2.1.10). Genes: aroQ (LPB04_18600, A0A7L9U4H9), aroQ (LPB04_08990, A0A7L9UA89)
  3-dehydroquinate = 3-dehydroshikimate + H2O [RHEA:21096]
Step 4 of 7: shikimate dehydrogenase (NADP(+)) (EC 1.1.1.25). Genes: aroE (LPB04_18595, A0A7L9U4A4), aroE (LPB04_09030, A0A7L9UAB5)
  shikimate + NADP(+) = 3-dehydroshikimate + NADPH + H(+) [RHEA:17737]
Step 6 of 7: 3-phosphoshikimate 1-carboxyvinyltransferase (EC 2.5.1.19). Genes: aroA (LPB04_22495, A0A7L9U5R5)
  3-phosphoshikimate + phosphoenolpyruvate = 5-O-(1-carboxyvinyl)-3-phosphoshikimate + phosphate [RHEA:21256]
Step 7 of 7: chorismate synthase (EC 4.2.3.5). Genes: aroC (LPB04_18990, A0A7L9U409)
  5-O-(1-carboxyvinyl)-3-phosphoshikimate = chorismate + phosphate [RHEA:21020]
